DNA replication in Kitasatospora cheerisanensis KCTC 2395

Class: Genetic information processing. Proteins placed by automatic annotation (unreviewed entries).

Member: ribonucleoside-diphosphate reductase (EC 1.17.4.1). Genes: KCH_48960 (A0A066YTV2), KCH_48970 (A0A066YZQ6)
  a 2'-deoxyribonucleoside 5'-diphosphate + [thioredoxin]-disulfide + H2O = a ribonucleoside 5'-diphosphate + [thioredoxin]-dithiol [RHEA:23252]
